Enzyme: Gsk3b
Organism: Rattus norvegicus (translated from human by orthology)
Modification: phosphorylation

Substrates and sites (the sources may list a subunit or partner of the modifying enzyme):
1. A6HIS0: Ser157 [PhosphoSite, SIGNOR; PMID 32937135]; Ser161 [PhosphoSite]
2. Acly: Thr446 [HPRD, KEA, PhosphoSite, SIGNOR, phosphoELM; PMID 10653665, 20058876, 2176822]; Ser450 [HPRD, KEA, PhosphoSite, SIGNOR, phosphoELM; PMID 10653665, 2176822]
3. Add2: Ser598 [PhosphoSite]; Ser614 [HPRD, PhosphoSite]; Ser692 [PhosphoSite]; Ser692 [HPRD, PhosphoSite]
4. App: Thr668 [HPRD, KEA, PhosphoSite, REACH, RLIMS-P, SIGNOR, Sparser, phosphoELM; PMID 10936190, 15178331, 8764598, 19154786, 22184106, 22898493, 23402899, 25581896, 26837733, 31417394]; Thr743 [HPRD, KEA, PhosphoSite, REACH, RLIMS-P, SIGNOR, Sparser, phosphoELM; PMID 10936190, 15178331, 8764598, 19154786, 22184106, 22898493, 23402899, 25581896, 26837733, 31417394]; Thr743 [PhosphoSite, SIGNOR; PMID 8764598]
5. Atp2a2: Ser663 [SIGNOR; PMID 37291092]
6. Axin1: Thr480 [PhosphoSite, SIGNOR; PMID 10581160]; Ser485 [PhosphoSite, SIGNOR; PMID 10581160]
7. Bax: Ser163 [SIGNOR; PMID 15525785]
8. Bcl2: Ser70 [REACH, SIGNOR; PMID 29107113]
9. Bcl2l1: Ser62 [PhosphoSite, phosphoELM]
10. Bclaf1: Ser531 [HPRD, KEA, PhosphoSite, phosphoELM; PMID 17570479]
11. Bmal1: Ser17 [SIGNOR; PMID 20049328]; Thr21 [SIGNOR; PMID 20049328]
12. Bora: Ser254 [SIGNOR; PMID 23442801]; Ser254 [SIGNOR; PMID 23442801]; Ser258 [SIGNOR; PMID 23442801]; Ser258 [SIGNOR; PMID 23442801]; Ser279 [PhosphoSite, SIGNOR; PMID 23442801]
13. Camkk2: Ser128 [SIGNOR; PMID 22778263]; Ser132 [SIGNOR; PMID 22778263]; Ser136 [SIGNOR; PMID 22778263]
14. Cap1: Ser309 [PhosphoSite, SIGNOR; PMID 30123351]
15. Carm1: Thr132 [PhosphoSite]
16. Cblb: Ser476 [PhosphoSite]
17. Ccnd1: Thr286 [SIGNOR; PMID 16504004, 23552696, 9832503]
18. Ccnd2: Thr279 [SIGNOR; PMID 17486076]
19. Ccnd3: Thr284 [SIGNOR; PMID 16331257]
20. Ccne1: Thr77 [SIGNOR; PMID 14536078]; Thr396 [SIGNOR; PMID 14536078]
21. Cdc25a: Ser76 [SIGNOR; PMID 20348946]
22. Cdh1: Ser848 [HPRD, KEA, PhosphoSite, SIGNOR; PMID 10671552]
23. Cdx2: Ser280 [HPRD, KEA, PhosphoSite, SIGNOR; PMID 16027724]
24. Cebpa: Ser230 [KEA; PMID 10567568]
25. Cebpb: Ser177 [PhosphoSite, REACH, RLIMS-P, Sparser; PMID 16055922]; Thr180 [SIGNOR; PMID 22369944]; Thr180 [PhosphoSite, SIGNOR; PMID 22369944]; Ser185 [PhosphoSite, SIGNOR; PMID 17601773, 22369944]; Ser185 [PhosphoSite, REACH, RLIMS-P, SIGNOR, Sparser; PMID 16055922, 17601773, 19940121, 22369944, 23046544, 24529445, 33329753]; Thr189 [PhosphoSite, SIGNOR; PMID 22355693]; Thr189 [KEA, PhosphoSite, REACH, RLIMS-P, SIGNOR, Sparser; PMID 17570479, 16055922, 19940121, 22355693, 33329753]
26. Cebpd: Ser167 [PhosphoSite, REACH, Sparser; PMID 23993701, 25591788]
27. Creb1: Ser129 [HPRD, KEA, PhosphoSite, SIGNOR, phosphoELM; PMID 12162494]; Ser129 [PhosphoSite]; Ser143 [HPRD, KEA, PhosphoSite, SIGNOR, phosphoELM; PMID 12162494]
28. Crmp1: Thr509 [SIGNOR; PMID 16611631]; Thr509 [Reactome, SIGNOR; PMID 16611631]; Ala514 [Reactome, SIGNOR; PMID 16611631]; Ser518 [SIGNOR; PMID 16611631]; Ser518 [Reactome, SIGNOR; PMID 16611631]
29. Ctnnb1: Ser33 [PhosphoSite, SIGNOR; PMID 11955436, 16293724, 19303846, 23151663]; Ser33 [BEL-Large-Corpus, HPRD, KEA, PhosphoSite, REACH, RLIMS-P, SIGNOR, Sparser, phosphoELM; PMID 11818547, 12000790, 12114015, 12051714, 11955436, 12957350, 16039586, 16293724, 16520547, 18070361, 18644116, 19060929, 19223551, 19303846, 19565571, 19631635, 19675674, 19711366, 20137080, 20215423, 20302655, 21035499, 21329734, 21562161, 21986938, 22074601, 22640743, 23056571, 23076981, 23151663, 23243000, 23552738, 23778311, 24931005, 24975844, 25136145, 25352148, 25360740, 25366337, 25482131, 25546293, 25644994, 26014148, 26189775, 26373837, 26453498, 26606677, 26892600, 26905812, 26910375, 27068260, 27158593, 27281614, 27462866, 27471566, 27672271, 27683053, 28183999, 28220106, 28337019, 28430641, 28529629, 28697793, 28790389, 28977889, 29024409, 29183346, 29805709, 29968965, 30143633, 30271168, 30279527, 30404206, 30605343, 30968157, 32474680, 32575075, 32695004, 32814878, 33052244, 33518533, 33918146, 34240584]; Ser37 [PhosphoSite, SIGNOR; PMID 11955436, 16293724, 19303846]; Ser37 [HPRD, KEA, PhosphoSite, REACH, RLIMS-P, SIGNOR, Sparser, phosphoELM; PMID 11818547, 12000790, 12114015, 12051714, 11955436, 11967263, 12957350, 16039586, 16293724, 18070361, 18221734, 18644116, 19223551, 19303846, 19667122, 19711366, 20137080, 20215423, 20302655, 20688898, 21035499, 21329734, 21562161, 22074601, 23056571, 23076981, 23552738, 23778311, 24931005, 25136145, 25352148, 25366337, 25482131, 25639486, 25644994, 26014148, 26189775, 26373837, 26453498, 26892600, 26905812, 26910375, 27068260, 27098453, 27158593, 27281614, 27462866, 27507058, 27672271, 27683053, 27773936, 28430641, 28529629, 28549350, 28697793, 29183346, 29387014, 29455668, 29805709, 29968965, 30143633, 30271168, 30279527, 30404206, 30605343, 30968157, 32474680, 32575075, 32695004, 32814878, 33052244, 33918146]; Thr41 [PhosphoSite, SIGNOR; PMID 11955436, 16293724, 19303846, 23151663]; Thr41 [BEL-Large-Corpus, HPRD, KEA, PhosphoSite, REACH, RLIMS-P, SIGNOR, Sparser, phosphoELM; PMID 11818547, 12000790, 12051714, 12114015, 11955436, 12957350, 16039586, 16293724, 16520547, 18070361, 19223551, 19303846, 19631635, 19711366, 20137080, 20140245, 20215423, 20302655, 20688898, 21329734, 21562161, 22074601, 22415718, 22662165, 23056571, 23076981, 23151663, 23552738, 23770025, 23778311, 24403311, 24913829, 24931005, 25136145, 25482131, 25546293, 25644994, 26189775, 26453498, 26892600, 26905812, 26910375, 27068260, 27098453, 27281614, 27462866, 28430641, 28529629, 30143633, 30279527, 30605343, 32474680, 32575075, 32695004, 32814878, 33052244, 33918146]; Ser45 [PhosphoSite]; Ser45 [KEA, PhosphoSite, REACH, RLIMS-P, Sparser; PMID 11818547, 11955436, 12000790, 12114015, 11967263, 12051714, 17053159, 20140245, 20688898, 22074601, 22640743, 23056571, 23721711, 23804296, 24501426, 25136145, 25352148, 26189775, 27158593, 27281614, 27672271, 28948000, 28977889, 29455668, 33490067]
30. Ctnnd1: Ser252 [HPRD, KEA, PhosphoSite, SIGNOR; PMID 12885254, 18212344, 20166139]; Thr310 [HPRD, KEA, PhosphoSite, SIGNOR, phosphoELM; PMID 12885254, 17081983]
31. Ctps1: Ser574 [SIGNOR; PMID 17681942]; Ser575 [SIGNOR; PMID 17681942]
32. Dcx: Ser332 [PhosphoSite, SIGNOR; PMID 21159948]; Ser332 [PhosphoSite, REACH, SIGNOR, Sparser; PMID 21159948, 33405953]
33. Des: Ser28 [PhosphoSite]; Ser32 [PhosphoSite]
34. Dlg4: Thr19 [PhosphoSite]
35. Dnm1: Ser774 [PhosphoSite]
36. Dnm1l: Ser40 [PhosphoSite, REACH, SIGNOR, Sparser; PMID 25192600, 33498615]; Ser44 [PhosphoSite, REACH, SIGNOR, Sparser; PMID 25192600, 33498615]
37. Dpysl2: Thr509 [KEA, PhosphoSite, REACH, RLIMS-P, Reactome, SIGNOR, Sparser, phosphoELM; PMID 15345747, 15466863, 16964243, 19541473, 20961402, 23308041, 24416616, 24765134, 24904280, 25040932, 25628530, 27392015, 28674493, 31453129, 31771416, 32610629, 32655376, 32804096]; Thr509 [PhosphoSite]; Thr514 [BEL-Large-Corpus, HPRD, KEA, PhosphoNetworks, PhosphoSite, REACH, RLIMS-P, Reactome, SIGNOR, Sparser, phosphoELM; PMID 15652488, 16964243, 18491316, 18669648, 19413330, 19651622, 15466863, 15212693, 16190365, 16230462, 20961402, 21345331, 24765134, 24904280, 24923837, 25040932, 25628530, 25995380, 26952865, 27392015, 28077789, 28674493, 30816227, 31069225, 31453129, 31453382, 31771416, 32019603, 32610629, 32655376, 33805800]; Thr514 [PhosphoSite, SIGNOR; PMID 15652488, 25040932]; Ser518 [KEA, PhosphoNetworks, PhosphoSite, REACH, RLIMS-P, Reactome, SIGNOR, Sparser, phosphoELM; PMID 15466863, 15483118, 15652488, 20961402, 24765134, 24904280, 25628530, 28674493, 31771416, 32655376]; Ser518 [PhosphoSite, SIGNOR; PMID 15652488]
38. Dpysl3: Thr509 [PhosphoSite, SIGNOR; PMID 16611631]; Thr509 [PhosphoSite, Reactome, SIGNOR; PMID 16611631]; Thr514 [PhosphoSite, SIGNOR; PMID 16611631]; Thr514 [PhosphoNetworks, PhosphoSite, Reactome, SIGNOR; PMID 16611631]; Ser518 [PhosphoSite, SIGNOR; PMID 16611631]; Ser518 [PhosphoNetworks, PhosphoSite, Reactome, SIGNOR; PMID 16611631]; Ser522 [SIGNOR; PMID 16611631]; Ser522 [SIGNOR; PMID 16611631]
39. Dpysl5: Thr516 [PhosphoSite, REACH, SIGNOR, Sparser; PMID 25040932, 32655376, 32804096]
40. Drosha: Ser293 [PhosphoSite, REACH, RLIMS-P, SIGNOR, Sparser; PMID 21674040, 25699712, 25727520, 27907888, 32188010]; Ser295 [PhosphoSite, REACH, RLIMS-P, SIGNOR, Sparser; PMID 21674040, 25699712, 25727520, 27907888, 32188010]
41. Dsp: Ser2845 [PhosphoSite]; Ser2849 [PhosphoSite]
42. Eif2b5: Ser535 [PhosphoSite, SIGNOR; PMID 11500362, 18701453]; Ser535 [HPRD, KEA, PhosphoSite, SIGNOR, Sparser; PMID 11500362, 9468292, 18701453]; Ser539 [HPRD, KEA, PhosphoSite, phosphoELM; PMID 11500362, 15302935, 18088087, 18452278, 18669648, 18691976, 18707149, 19007248, 19413330, 19651622, 19664994, 20068231, 20166139, 16097034, 17081983, 17570479]
43. Eif4ebp1: Thr36 [SIGNOR; PMID 18701453]; Thr36 [HPRD, PhosphoSite, REACH, RLIMS-P, SIGNOR, phosphoELM; PMID 18701453, 26901143, 27387559, 29143288, 29610153]; Thr45 [SIGNOR; PMID 18701453, 23584478]; Thr45 [HPRD, PhosphoSite, REACH, RLIMS-P, SIGNOR, phosphoELM; PMID 18701453, 23584478, 26901143, 27387559, 29143288, 29610153]; Ser64 [PhosphoSite, REACH; PMID 27387559]; Thr69 [PhosphoSite, REACH, Sparser; PMID 27387559]
44. Eif6: Thr231 [PhosphoSite]; Ser235 [PhosphoSite]; Ser239 [PhosphoSite]; Ser243 [PhosphoSite]
45. Esr1: Ser107 [SIGNOR; PMID 16076840]; Ser109 [SIGNOR; PMID 16076840]; Ser111 [SIGNOR; PMID 16076840]; Ser123 [BEL-Large-Corpus, HPRD, KEA, PhosphoNetworks, PhosphoSite, REACH, RLIMS-P, SIGNOR, Sparser, phosphoELM; PMID 10949034, 12093745, 12118371, 15059947, 15461668, 15528270, 16076840, 17570479, 7491495, 7838153, 9528769, 15212693, 17609434]; Ser123 [SIGNOR; PMID 16076840]
46. Ezh2: Ser363 [PhosphoSite, REACH, RLIMS-P, SIGNOR, Sparser; PMID 27494834]; Thr367 [PhosphoSite, REACH, RLIMS-P, SIGNOR, Sparser; PMID 27494834]
47. Fbxo4: Ser57 [HPRD, KEA, PhosphoSite, REACH, RLIMS-P, SIGNOR, phosphoELM; PMID 17570479, 19489726, 21113395, 21242966]
48. Fgf14: Ser226 [REACH, SIGNOR, Sparser; PMID 28522250, 29642012, 32599005]
49. Foxo1: Ser319 [HPRD, KEA, PhosphoSite, phosphoELM; PMID 11980723]
50. Gata6: Ser37 [PhosphoSite, SIGNOR; PMID 27273097]
51. Gcm1: Ser322 [PhosphoSite, REACH, RLIMS-P, SIGNOR, Sparser; PMID 19416964, 20855292]
52. Gle1: Ser90 [PhosphoSite]; Ser94 [PhosphoSite]; Ser100 [PhosphoSite]; Thr103 [PhosphoSite]
53. Gphn: Ser283 [PhosphoSite, SIGNOR; PMID 23408424]; Ser283 [PhosphoSite, REACH, SIGNOR, Sparser; PMID 22615685, 23408424, 25294987, 25386117, 29379879, 30627085, 31080408]
54. Grb14: Ser417 [PhosphoSite]
55. Gsk3b: Tyr216 [SIGNOR; PMID 14570592, 20331603]; Tyr216 [HPRD, PhosphoSite, RLIMS-P, SIGNOR, Sparser, phosphoELM; PMID 14570592, 17188038, 20331603, 21105670, 21980429, 22355693, 24038789, 24073234, 26648536]
56. Gys1: Ser641 [HPRD, KEA, PhosphoNetworks, PhosphoSite, SIGNOR, phosphoELM; PMID 11427888, 18669648, 6772446, 14593110]; Ser641 [SIGNOR; PMID 11427888, 14593110, 6772446]; Ser645 [HPRD, KEA, PhosphoNetworks, PhosphoSite, SIGNOR, phosphoELM; PMID 11427888, 18669648, 18691976, 19664994, 6772446, 17570479]; Ser645 [SIGNOR; PMID 11427888, 6772446]; Ser649 [HPRD, KEA, PhosphoNetworks, PhosphoSite, SIGNOR, phosphoELM; PMID 11427888, 18669648, 6772446, 17570479]; Ser649 [SIGNOR; PMID 11427888, 6772446]; Ser653 [HPRD, KEA, PhosphoNetworks, PhosphoSite, SIGNOR; PMID 19651622, 2117608, 11427888]; Ser653 [SIGNOR; PMID 11427888]
57. Hdac4: Ser297 [SIGNOR; PMID 21118993]; Ser297 [SIGNOR; PMID 21118993]; Ser300 [PhosphoSite, RLIMS-P, SIGNOR; PMID 21118993]; Ser301 [SIGNOR; PMID 21118993]; Ser301 [SIGNOR; PMID 21118993]; Ser304 [PhosphoSite, RLIMS-P, SIGNOR; PMID 21118993]
58. Hnrnpd: Ser81 [BEL-Large-Corpus, HPRD, KEA, PhosphoNetworks, PhosphoSite, RLIMS-P, SIGNOR, phosphoELM; PMID 11903055, 12819195, 17287340, 18212344, 18452278, 18669648, 18691976, 19413330, 19415658, 19651622, 20068230, 20068231, 20166139, 17081983, 15212693]; Ser81 [SIGNOR; PMID 11903055]; Ser84 [SIGNOR; PMID 11903055]
59. Hras: Thr144 [PhosphoSite]; Thr148 [PhosphoSite]; Ser183 [PhosphoSite]
60. Hsf1: Ser303 [HPRD, KEA, PhosphoSite, REACH, Reactome, SIGNOR, Sparser, phosphoELM; PMID 12665592, 15302935, 17081983, 17570479, 22172248, 25901028, 27377031, 28194040, 28890254, 8940068]
61. Hsp90aa1: Thr726 [PhosphoSite]; Ser727 [PhosphoSite]
62. Hsp90ab1: Ser718 [PhosphoSite]
63. Hspa1a: Thr636 [PhosphoSite]
64. Htr1b: Ser154 [PhosphoSite]
65. Irs1: Ser332 [PhosphoSite]
66. Jun: Thr242 [SIGNOR; PMID 16023596]; Thr242 [PhosphoSite, SIGNOR; PMID 16023596]; Ser246 [SIGNOR; PMID 16023596]; Ser246 [HPRD, KEA, PhosphoSite, REACH, RLIMS-P, SIGNOR, phosphoELM; PMID 17570479, 16023596, 21278055, 30086763]; Ser252 [SIGNOR; PMID 1846781]; Ser252 [SIGNOR; PMID 1846781]
67. Junb: Thr252 [HPRD, PhosphoSite, SIGNOR, phosphoELM; PMID 22710716]
68. Kat5: Ser86 [SIGNOR; PMID 21658600]; Ser86 [KEA, PhosphoSite, REACH, SIGNOR, Sparser; PMID 17570479, 21658600, 33381013]; Ser90 [KEA, PhosphoSite; PMID 17570479]
69. Kcnd2: Ser616 [PhosphoSite]
70. Klc2: Ser608 [PhosphoSite]
71. Lpcat1: Ser178 [PhosphoSite]; Ser182 [PhosphoSite]
72. Mafa: Ser49 [PhosphoSite, SIGNOR; PMID 18042454]; Thr53 [PhosphoSite, SIGNOR; PMID 18042454]; Thr57 [PhosphoSite, SIGNOR; PMID 18042454]; Ser61 [PhosphoSite, SIGNOR; PMID 18042454]; Ser65 [PhosphoSite]
73. Map1b: Ser1256 [PhosphoSite]; Thr1261 [PhosphoSite, REACH, Sparser; PMID 15731007, 27849007]
74. Map2: Thr259 [PhosphoSite]; Thr262 [PhosphoSite]
75. Mapt: Ser35 [HPRD, KEA, PhosphoSite; PMID 12387897, 18510355, 9832145]; Ser388 [SIGNOR; PMID 20679343]; Thr486 [HPRD, PhosphoSite]; Thr492 [HPRD, KEA, PhosphoNetworks, PhosphoSite, REACH, SIGNOR, Sparser; PMID 11181841, 18510355, 7566346, 9199504, 9771888, 9832145, 12387894, 17078951, 21671254, 33967735]; Thr492 [SIGNOR; PMID 12387894]; Ser506 [SIGNOR; PMID 9771888]; Ser509 [HPRD, KEA, PhosphoNetworks, SIGNOR; PMID 12387894, 7566346, 9771888, 9832145]; Ser509 [SIGNOR; PMID 9832145]; Ser510 [HPRD, KEA, PhosphoSite, REACH, RLIMS-P, SIGNOR, Sparser; PMID 12387894, 17078951, 19413330, 7566346, 9565682, 9771888, 12387897, 9832145, 10737616, 19616957, 20308788, 21865886, 22690349, 23333093, 24268883, 25219467, 25641096, 27078700, 28734998, 29725295, 30890929]; Ser510 [SIGNOR; PMID 12387894, 20308788]; Ser513 [HPRD, KEA, PhosphoSite, REACH, SIGNOR, Sparser; PMID 12226093, 12387894, 1330687, 19413330, 19415658, 7566346, 9199504, 9565682, 9771888, 9832145, 15302935, 17078951, 21865886, 23036273, 24268883, 28379300, 30890929]; Ser513 [SIGNOR; PMID 12387894, 17078951]; Thr516 [HPRD, KEA, PhosphoSite, REACH, SIGNOR, Sparser; PMID 11181841, 12226093, 12387894, 12435421, 17078951, 19413330, 19562805, 9199504, 9546672, 9565682, 9771888, 9832145, 17570479, 20308788, 25219467, 30890929]; Thr516 [SIGNOR; PMID 12387894, 20308788]; Ser519 [BEL-Large-Corpus, HPRD, KEA, REACH; PMID 11311121, 19562805, 28386764]; Thr523 [HPRD, KEA, PhosphoSite, SIGNOR, Sparser; PMID 11181841, 11311121, 12387894, 2387894, 9353289, 9546672, 9832145, 30890929, 9716264]; Thr523 [SIGNOR; PMID 12387894]; Ser525 [PhosphoSite, SIGNOR, Sparser; PMID 12387894, 23036273, 9716264]; Ser525 [SIGNOR; PMID 12387894]; Thr528 [HPRD, KEA, PhosphoSite, SIGNOR, Sparser; PMID 11181841, 12387894, 17078951, 2387894, 7566346, 9199504, 9771888, 9832145, 30890929]; Thr528 [SIGNOR; PMID 12387894, 17078951]; Thr542 [HPRD, KEA, PhosphoNetworks, PhosphoSite, REACH, SIGNOR, Sparser, phosphoELM; PMID 12387894, 17078951, 17287340, 19651622, 20068231, 7566346, 9199504, 9353289, 9565682, 9735171, 9771888, 9832145, 14690523, 17047304, 18627032, 21215781, 22278060, 22690349, 28386764, 28734998, 29191219, 29298849, 29381861, 29725295, 32019113]; Thr542 [SIGNOR; PMID 12387894, 21215781]; Ser546 [HPRD, KEA, PhosphoSite, phosphoELM; PMID 12387894, 19413330, 7566346, 9565682, 9771888, 9832145]; Ser573 [HPRD, KEA, PhosphoSite, REACH, SIGNOR, Sparser, phosphoELM; PMID 10090741, 12387894, 12714590, 7706316, 8999860, 9735171, 9771888, 9832145, 17045592, 21215781, 24704314, 25352339, 29570615]; Ser573 [SIGNOR; PMID 21215781, 9771888]; Ser635 [HPRD, KEA; PMID 12387894, 17078951, 19413330, 7566346, 9565682, 9771888, 12387897, 9832145]; Ser707 [HPRD, KEA, NCI-PID, PhosphoNetworks, PhosphoSite, REACH, RLIMS-P, SIGNOR, Sparser, phosphoELM; PMID 11181841, 1181841, 12387894, 17078951, 7566346, 9565682, 9832145, 10601262, 16420965, 16452634, 16519507, 19616957, 20679343, 22690349, 23036273, 23333093, 24165324, 24646911, 25192600, 25219467, 25641096, 27073700, 27078700, 27349344, 27965573, 28835279, 29381861, 29408874, 29704550, 29725295, 30890929, 31640277, 32714591, 33895139]; Ser707 [SIGNOR; PMID 12387894]; Ser711 [HPRD, KEA, PhosphoNetworks, PhosphoSite, REACH, SIGNOR, Sparser; PMID 12387894, 19413330, 7566346, 9832145, 20679343, 22690349, 25192600]; Ser711 [SIGNOR; PMID 12387894]; Ser715 [HPRD, KEA, NCI-PID, PhosphoSite, REACH, SIGNOR, Sparser, phosphoELM; PMID 11181841, 12387894, 19413330, 19415658, 19651622, 7566346, 9565682, 9771888, 9832145, 10601262, 16420965, 16452634, 20679343, 22690349, 27857758, 29704550, 30890929]; Ser715 [SIGNOR; PMID 12387894, 20679343]; Ser724 [HPRD, KEA, REACH, Sparser; PMID 12387894, 9565682, 22690349, 25815351]; Ser733 [PhosphoSite, REACH, Sparser; PMID 20049527, 27078700, 32046944]
76. Mark2: Ser212 [HPRD, PhosphoSite, REACH, RLIMS-P, SIGNOR, Sparser; PMID 16257959, 28236972, 32471307, 18424437]; Ser212 [PhosphoSite]
77. Mcl1: Ser139 [SIGNOR; PMID 16543145]; Ser142 [PhosphoSite, SIGNOR; PMID 16543145]; Thr143 [HPRD, KEA, PhosphoSite, Sparser, phosphoELM; PMID 16543145, 15241487, 28404959]
78. Mef2d: Thr145 [PhosphoSite]; Ser149 [PhosphoSite]; Ser153 [PhosphoSite]
79. Mnx1: Ser78 [SIGNOR; PMID 24425879]; Ser80 [SIGNOR; PMID 24425879]
80. Mob1a: Ser146 [PhosphoSite]
81. Mybpc3: Ser133 [PhosphoSite]; Ser306 [PhosphoSite]; Ser307 [PhosphoSite]
82. Myc: Thr58 [BEL-Large-Corpus, KEA, PhosphoNetworks, PhosphoSite, REACH, RLIMS-P, SIGNOR, Sparser, phosphoELM; PMID 11018017, 14563837, 15150404, 17081983, 17570479, 15212693, 16023596, 16855632, 18408012, 18463697, 18679417, 20543859, 20604938, 21113395, 21646472, 21793804, 22461507, 22481935, 22735579, 22893788, 23300995, 23668310, 23964270, 24265759, 24662831, 24703688, 25333250, 25647305, 26644860, 26751215, 27684546, 27923829, 29105817, 29229669, 29258530, 30003124, 30037819, 30914792, 31311847, 31638140, 32102485, 32365809, 32434218, 33012625, 33375682, 33541412, 33568357, 33627622, 34064895, 34289988]; Thr58 [SIGNOR; PMID 11018017, 14563837, 16023596]; Ser62 [KEA, PhosphoSite, REACH; PMID 17570479, 26751215, 29258530]
83. Mycn: Thr58 [KEA, PhosphoSite, REACH, SIGNOR, Sparser; PMID 17570479, 20530674, 21885865, 22789543, 27728805, 31452837, 33981003]
84. Mylk: Ser1819 [HPRD, PhosphoSite, phosphoELM]
85. NP+001102772: Ser220 [PhosphoSite]
86. NP+001127971: Ser722 [PhosphoSite]; Ser859 [PhosphoSite]; Ser863 [PhosphoSite]; Ser877 [PhosphoSite]
87. NP+001258431: Thr1064 [PhosphoSite]
88. Nefh: Ser493 [PhosphoSite, SIGNOR; PMID 12130654]; Ser493 [HPRD, PhosphoSite, SIGNOR; PMID 12130654]
89. Nfe2l2: Ser335 [PhosphoSite, REACH, Sparser; PMID 26254094, 29261130]; Ser338 [PhosphoSite]; Ser342 [PhosphoSite, REACH, Sparser; PMID 23025925, 33243626]; Ser344 [PhosphoSite, REACH, Sparser; PMID 32882952, 33375248]; Ser347 [PhosphoSite, REACH, Sparser; PMID 23025925, 29261130, 29775963, 32882952, 33243626, 33375248]; Ser351 [PhosphoSite]; Ser355 [PhosphoSite]
90. Nifk: Thr213 [BEL-Large-Corpus, HPRD, KEA, PhosphoNetworks, PhosphoSite, SIGNOR, phosphoELM; PMID 11342549, 16244663, 16565220, 17081983, 15212693]
91. Notch2: Thr2068 [SIGNOR; PMID 12794074]; Ser2070 [SIGNOR; PMID 12794074]; Thr2074 [SIGNOR; PMID 12794074]
92. Nr1d1: Ser55 [SIGNOR; PMID 16484495]; Ser55 [PhosphoSite, SIGNOR; PMID 16484495]; Ser59 [SIGNOR; PMID 16484495]
93. Nr3c1: Ser424 [SIGNOR; PMID 18838540]
94. Olig2: Ser10 [PhosphoSite]
95. Pdx1: Ser61 [PhosphoSite, SIGNOR; PMID 16407209]; Ser66 [PhosphoSite, SIGNOR; PMID 16407209]; Ser268 [SIGNOR; PMID 19833727]; Ser268 [PhosphoSite]; Ser272 [SIGNOR; PMID 19833727]; Ser272 [PhosphoSite]
96. Pgr: Ser544 [SIGNOR; PMID 23880761]
97. Phlpp1: Ser1322 [SIGNOR; PMID 19797085]
98. Plekho1: Ser341 [PhosphoSite, REACH, Sparser; PMID 24777252]
99. Ppara: Ser73 [PhosphoSite]
100. Ppp1r2: Thr73 [BEL-Large-Corpus, HPRD, KEA, PhosphoNetworks, PhosphoSite, SIGNOR, phosphoELM; PMID 11320080, 12761178, 15302935, 15212693]; Thr73 [SIGNOR; PMID 11320080]
101. Prkaa1: Thr482 [PhosphoSite]; Ser486 [PhosphoSite]; Thr490 [PhosphoSite]
102. Prkce: Ser346 [SIGNOR; PMID 18604201]; Ser346 [HPRD, PhosphoSite, REACH, SIGNOR, Sparser; PMID 18604201, 20350291]
103. Psen1: Ser354 [HPRD, KEA, PhosphoNetworks, PhosphoSite, REACH, SIGNOR, Sparser, phosphoELM; PMID 11104755, 17360711, 21238544, 30790505]; Ser354 [SIGNOR; PMID 17360711]; Ser358 [HPRD, KEA, PhosphoSite, SIGNOR, Sparser, phosphoELM; PMID 11104755, 17360711, 30790505]; Ser358 [SIGNOR; PMID 17360711]
104. Pttg1: Ser184 [PhosphoSite, SIGNOR; PMID 21757741]
105. Pxn: Ser126 [PhosphoSite]
106. Rcan1: Ser108 [PhosphoSite, SIGNOR; PMID 12063245]; Ser108 [HPRD, KEA, PhosphoSite, REACH, SIGNOR, phosphoELM; PMID 12063245, 19651622, 20068231, 17570479, 25753203]; Ser112 [KEA, PhosphoSite, REACH; PMID 17570479, 25753203]; Ser163 [HPRD, KEA, PhosphoSite, REACH, SIGNOR; PMID 12063245, 19651622, 20068231, 25753203]
107. Rela: Thr254 [SIGNOR; PMID 22761446]; Ser468 [KEA, PhosphoSite, REACH, RLIMS-P, SIGNOR, Sparser, phosphoELM; PMID 15280197, 15465828, 16407239, 17183360, 18201972, 19345186, 19997086, 20537194, 21170083, 21194439, 21660967, 25629551, 30980866, 33459422]
108. Relb: Ser551 [PhosphoSite, REACH, RLIMS-P, Sparser; PMID 21217772, 29358699, 32231133]
109. Scn8a: Thr1936 [PhosphoSite]; Thr1938 [SIGNOR; PMID 29642012]
110. Sik1: Thr182 [PhosphoSite]; Ser186 [PhosphoSite]
111. Sirt7: Thr256 [PhosphoSite]; Ser260 [PhosphoSite]
112. Slc6a4: Ser48 [PhosphoSite]
113. Smad3: Thr66 [SIGNOR; PMID 18172167]; Thr66 [REACH, RLIMS-P, SIGNOR, Sparser; PMID 18172167, 19114991, 20599907, 24389191, 28756206, 32210029]
114. Smad4: Thr265 [PhosphoSite, SIGNOR, Sparser; PMID 33199824, 25373906]; Thr269 [PhosphoSite, SIGNOR, Sparser; PMID 33199824, 25373906]; Thr273 [PhosphoSite, SIGNOR, Sparser; PMID 33199824, 25373906]
115. Snai2: Ser92 [PhosphoSite]; Ser96 [PhosphoSite]; Ser100 [PhosphoSite]; Ser104 [PhosphoSite]
116. Snca: Ser129 [PhosphoSite, Sparser; PMID 31417394]
117. Sox11: Ser244 [PhosphoSite]; Ser289 [PhosphoSite]
118. Sox9: Thr236 [PhosphoSite, RLIMS-P, SIGNOR; PMID 27566146]
119. Sp1: Ser729 [PhosphoSite, RLIMS-P; PMID 19372209]; Ser733 [PhosphoSite]
120. Src: Tyr419 [PhosphoSite]; Ser493 [PhosphoSite, SIGNOR, Sparser; PMID 33388549]
121. Srebf1: Ser73 [PhosphoSite]; Ser424 [SIGNOR; PMID 16825193, 19126544]; Ser428 [SIGNOR; PMID 19126544]
122. Stat3: Thr714 [PhosphoSite]; Ser727 [KEA, PhosphoSite; PMID 17570479]
123. Tp53: Ser376 [NCI-PID, PhosphoSite, REACH, phosphoELM; PMID 14744935, 23840442]
124. Tsc2: Thr1373 [PhosphoSite]; Ser1377 [PhosphoSite]; Ser1381 [PhosphoSite]; Ser1385 [PhosphoSite]
125. Vdac1: Ser13 [PhosphoSite]
126. Vhl: Ser34 [PhosphoSite]
127. Wee1: Ser211 [PhosphoSite, SIGNOR; PMID 24817118]
128. XP+228753: Ser21 [KEA, RLIMS-P, SIGNOR, Sparser; PMID 17570479, 20520769]
129. Zc3hav1: Ser257 [REACH, SIGNOR, Sparser; PMID 22514281]; Ser257 [PhosphoSite]; Ser262 [PhosphoSite]; Ser266 [PhosphoSite]; Ser270 [REACH, SIGNOR, Sparser; PMID 22514281]; Ser270 [PhosphoSite]; Ser274 [PhosphoSite]; Ser279 [PhosphoSite]; Ser283 [PhosphoSite]; Ser288 [PhosphoSite]